One subsystem of Gut microbiome atlas model msp_0750, a genome-scale metabolic model of unclassified Lachnoclostridium (metagenomic species pangenome msp_0750): 26 reactions.
The model file names no subsystems; reactions are grouped by the subsystem or pathway that their identifiers have in BiGG, VMH, KEGG or MetaCyc, so a group may be only a fragment of its pathway.

1. UDPglucose 4-epimerase, EC 5.1.3.2
   UDP-glucose <-> UDP-galactose  (cytosol)

2. UDP-D-galactopyranose furanomutase, EC 5.4.99.9
   UDP-galactose <-> UDP-D-galacto-1,4-furanose  (cytosol)

3. UDPglucose:alpha-D-galactose-1-phosphate uridylyltransferase, EC 2.7.7.12
   UDP-glucose + D-Galactose 1-phosphate <-> UDP-galactose + Glucose-1-phosphate  (cytosol)

4. Galactosylglycerol galactohydrolase, EC 3.2.1.22
   H2O + Galactosylglycerol -> Glycerol + Galactose  (cytosol)

5. ATP:D-galactose 1-phosphotransferase, EC 2.7.1.6
   ATP + Galactose -> ADP + D-Galactose 1-phosphate  (cytosol)

6. 1-alpha-D-Galactosyl-myo-inositol galactohydrolase, EC 3.2.1.22
   H2O + Galactinol -> Galactose + L-Inositol  (cytosol)

7. Epimelibiose galactohydrolase, EC 3.2.1.22
   H2O + Epimelibiose -> Galactose + D-Mannose  (cytosol)

8. Melibiitol galactohydrolase, EC 3.2.1.22
   H2O + Melibiitol -> Galactose + Sorbitol  (cytosol)

9. D-Galactonate hydro-lyase, EC 4.2.1.6
   D-Galactonate -> H2O + 2-Dehydro-3-deoxy-D-galactonate  (cytosol)

10. a-galactosidase (stachyose), EC 3.2.1.22
   H2O + Stachyose -> Galactose + Melitose  (cytosol)

11. Raffinose galactohydrolase, EC 3.2.1.22
   H2O + Melitose -> Sucrose + Galactose  (cytosol)

12. alpha-D-Glucoside glucohydrolase, EC 3.2.1.20, 3.2.1.26, 3.2.1.48
   H2O + Sucrose -> D-Glucose + D-Fructose  (cytosol)

13. Raffinose fructohydrolase, EC 3.2.1.26
   H2O + Melitose -> D-Fructose + Melibiose  (cytosol)

14. alpha-D-Glucoside glucohydrolase, EC 3.2.1.20, 3.2.1.22
   H2O + Melibiose -> D-Glucose + Galactose  (cytosol)

15. Stachyose fructohydrolase, EC 3.2.1.26
   H2O + Stachyose -> D-Fructose + Manninotriose  (cytosol)

16. rxn03838, EC 3.2.1.22
   H2O + Manninotriose -> Galactose + Melibiose  (cytosol)

17. Protein-N(pai)-phosphohistidine:sugar N(pai)-phosphotransferase, EC 2.7.1.69
   H+ + LACT + Protein N-pros-phosphohistidine -> Lactose-6-phosphate + Protein histidine  (cytosol)

18. Lactose 6-phosphate 6-phosphogalactohydrolase, EC 3.2.1.85
   H2O + Lactose-6-phosphate -> beta-D-Glucose + 6-Phospho-D-galactose  (cytosol)

19. D-Galactose 6-phosphate ketol-isomerase, EC 5.3.1.26
   6-Phospho-D-galactose <-> D-Tagatose 6-phosphate  (cytosol)

20. ATP:D-tagatose-6-phosphate 1-phosphotransferase, EC 2.7.1.11, 2.7.1.144, 2.7.1.145, 2.7.1.56
   ATP + D-Tagatose 6-phosphate -> ADP + D-Tagatose 1,6-biphosphate  (cytosol)

21. ITP:D-Tagatose 6-phosphate 1-phosphotransferase, EC 2.7.1.11
   ITP + D-Tagatose 6-phosphate <-> IDP + D-Tagatose 1,6-biphosphate  (cytosol)

22. CTP:D-Tagatose 6-phosphate 1-phosphotransferase, EC 2.7.1.11
   CTP + D-Tagatose 6-phosphate -> CDP + D-Tagatose 1,6-biphosphate  (cytosol)

23. UTP:D-Tagatose 6-phosphate 1-phosphotransferase, EC 2.7.1.11
   UTP + D-Tagatose 6-phosphate -> UDP + D-Tagatose 1,6-biphosphate  (cytosol)

24. Protein-N(pai)-phosphohistidine:sugar N(pai)-phosphotransferase, EC 2.7.1.69
   H+ + Dulcose + Protein N-pros-phosphohistidine -> Galactitol 1-phosphate + Protein histidine  (cytosol)

25. Protein-N(pai)-phosphohistidine:N-Acetyl-D-galactosamine, EC 2.7.1.69
   H+ + N-Acetyl-D-chondrosamine + Protein N-pros-phosphohistidine -> N-Acetyl-D-galactosamine 6-phosphate + Protein histidine  (cytosol)

26. Protein-N(pai)-phosphohistidine:D-Galactosamine, EC 2.7.1.69
   H+ + D-Chondrosamine + Protein N-pros-phosphohistidine -> D-Galactosamine 6-phosphate + Protein histidine  (cytosol)

Subsystem: Galactose metabolism